Organism: Caballeronia hypogeia. Proteins placed by automatic annotation (unreviewed entries).

Sub-pathway: 7,8-dihydrofolate from 2-amino-4-hydroxy-6-hydroxymethyl-7,8-dihydropteridine diphosphate and 4-aminobenzoate
Step 2 of 2: tetrahydrofolate synthase (EC 6.3.2.17); dihydrofolate synthase (EC 6.3.2.12). Genes: AWB79_06468 (A0A158D520)
  (6S)-5,6,7,8-tetrahydrofolyl-(gamma-L-Glu)(n) + L-glutamate + ATP = (6S)-5,6,7,8-tetrahydrofolyl-(gamma-L-Glu)(n+1) + ADP + phosphate + H(+) [RHEA:10580]
  7,8-dihydropteroate + L-glutamate + ATP = 7,8-dihydrofolate + ADP + phosphate + H(+) [RHEA:23584]
  (6R)-5,10-methylenetetrahydrofolyl-(gamma-L-Glu)(n) + L-glutamate + ATP = (6R)-5,10-methylenetetrahydrofolyl-(gamma-L-Glu)(n+1) + ADP + phosphate + H(+) [RHEA:51912]
  10-formyltetrahydrofolyl-(gamma-L-Glu)(n) + L-glutamate + ATP = 10-formyltetrahydrofolyl-(gamma-L-Glu)(n+1) + ADP + phosphate + H(+) [RHEA:51904]

Sub-pathway: 5,6,7,8-tetrahydrofolate from 7,8-dihydrofolate
Step 1 of 1: dihydrofolate reductase (EC 1.5.1.3). Genes: AWB79_06312 (A0A158D238)
  (6S)-5,6,7,8-tetrahydrofolate + NADP(+) = 7,8-dihydrofolate + NADPH + H(+) [RHEA:15009]

Not placed at a step:
Other members. Genes: AWB79_00068 (A0A157Z174)

Pathway: tetrahydrofolate biosynthesis (cofactor biosynthesis) in Caballeronia hypogeia.
